Clavibacter michiganensis KOR_20011_2

Carbohydrate-active enzymes of this genome, by CAZy family (locus or protein name [GenBank protein]).
Taxonomy ID: 28447
Lineage: cellular organisms; Bacteria; Bacillati; Actinomycetota; Actinomycetes; Micrococcales; Microbacteriaceae; Clavibacter
Glycoside Hydrolases (GH) in 62 proteins; GlycosylTransferases (GT) in 48 proteins; Polysaccharide Lyases (PL) in 4 proteins; Carbohydrate Esterases (CE) in 3 proteins; Carbohydrate-Binding Modules (CBM) in 12 proteins

GH1 (4): RI700_00590 [XWP66306.1]; RI700_04795 [XWP67115.1]; RI700_00655 [XWP66319.1]; RI700_11845 [XWP65500.1]
GH2 (4): RI700_01160 [XWP66416.1]; RI700_01950 [XWP66570.1]; RI700_11130 [XWP65365.1]; RI700_00645 [XWP66317.1]
GH3 (8): RI700_05615 [XWP67269.1]; RI700_00560 [XWP66300.1]; RI700_00635 [XWP66315.1]; RI700_05145 [XWP67179.1]; RI700_00650 [XWP66318.1]; RI700_00300 [XWP66254.1]; RI700_00565 [XWP66301.1]; RI700_01665 (fragment) [XWP67677.1]
GH4 (1): RI700_01915 [XWP66563.1]
GH5 (1): RI700_15745 [XWP67832.1]
GH5+CBM2 (1): RI700_12765 (fragment) [XWP65677.1]
GH10 (2): RI700_08885 [XWP64936.1]; RI700_00600 [XWP66308.1]
GH13 (7): RI700_14640 [XWP66028.1]; RI700_09095 (TreS) [XWP64976.1]; RI700_07450 [XWP67708.1]; RI700_13200 (fragment) [XWP65757.1]; RI700_07620 (TreY) [XWP67648.1]; RI700_12520 (TreS) [XWP65630.1]; RI700_02865 [XWP66746.1]
GH15 (2): RI700_04480 [XWP67057.1]; RI700_05785 [XWP67301.1]
GH26 (3): RI700_11865 (OpgC) [XWP65504.1]; RI700_14070 [XWP65920.1]; RI700_14075 [XWP65921.1]
GH28 (1): RI700_15005 [XWP66097.1]
GH31 (2): RI700_00685 (YicI) [XWP66325.1]; RI700_01985 [XWP66577.1]
GH32 (1): RI700_03330 [XWP66834.1]
GH35 (2): RI700_14115 [XWP65929.1]; RI700_00660 [XWP66320.1]
GH36 (1): RI700_01765 [XWP66533.1]
GH38 (2): RI700_01910 [XWP66562.1]; RI700_06745 [XWP67482.1]
GH43 (2): RI700_11620 [XWP65460.1]; RI700_00665 [XWP66321.1]
GH43+CBM91 (1): RI700_00705 [XWP66329.1]
GH51 (2): RI700_01730 [XWP66526.1]; RI700_12725 [XWP65669.1]
GH78 (1): RI700_00675 [XWP66323.1]
GH95 (1): RI700_01580 [XWP66497.1]
GH114 (1): RI700_02570 [XWP66691.1]
GH127 (1): RI700_04270 [XWP67015.1]
GH184 (2): RI700_14165 [XWP65939.1]; RI700_15645 [XWP67812.1]
GHnc (2): RI700_14545 [XWP66012.1]; RI700_01860 [XWP66552.1]
GT1 (3): RI700_01060 [XWP66397.1]; RI700_01275 [XWP66438.1]; RI700_02710 [XWP66719.1]
GT2 (13): RI700_06845 [XWP67502.1]; RI700_08535 [XWP64869.1]; RI700_05500 [XWP67248.1]; RI700_07195 [XWP67568.1]; RI700_11880 [XWP65507.1]; RI700_10965 [XWP65332.1]; RI700_12210 [XWP65570.1]; RI700_05490 [XWP67246.1]; RI700_05560 [XWP67259.1]; RI700_05485 [XWP67245.1]; RI700_05505 [XWP67249.1]; RI700_05515 [XWP67251.1]; RI700_12065 [XWP65542.1]
GT2+GT2 (1): RI700_04445 [XWP67050.1]
GT4 (14): RI700_14035 [XWP65913.1]; RI700_05275 [XWP67204.1]; RI700_01425 [XWP66466.1]; RI700_05440 [XWP67236.1]; RI700_04400 [XWP67041.1]; RI700_08510 [XWP64864.1]; RI700_08485 [XWP64860.1]; RI700_15440 [XWP66179.1]; RI700_09115 (GlgA) [XWP64980.1]; RI700_03880 [XWP66941.1]; RI700_09085 [XWP64974.1]; RI700_03875 [XWP67687.1]; RI700_04390 [XWP67039.1]; RI700_02705 [XWP66718.1]
GT9 (3): RI700_14090 [XWP65924.1]; RI700_13975 [XWP65904.1]; RI700_14025 [XWP67742.1]
GT20 (1): RI700_05850 [XWP67314.1]
GT28 (1): RI700_09855 (MurG) [XWP65121.1]
GT35 (1): RI700_07455 (GlgP) [XWP67616.1]
GT39 (1): RI700_12535 [XWP65633.1]
GT51 (2): RI700_04990 [XWP67151.1]; RI700_04965 [XWP67147.1]
GT94 (1): RI700_04450 [XWP67051.1]
GT119 (2): RI700_09860 (FtsW) [XWP65122.1]; RI700_00105 [XWP67752.1]
GTnc (5): RI700_06855 [XWP67504.1]; RI700_14030 [XWP65912.1]; RI700_04050 [XWP66974.1]; RI700_08525 [XWP64867.1]; RI700_02935 [XWP66758.1]
PL3 (2): RI700_00310 [XWP66256.1]; RI700_00245 [XWP66245.1]
PLnc (2): RI700_04380 [XWP67037.1]; RI700_04375 [XWP67036.1]
CE7 (1): RI700_01295 [XWP66442.1]
CE14 (2): RI700_11470 [XWP65431.1]; RI700_11810 (McA) [XWP65493.1]
CBM2+CBM63 (1): RI700_15750 [XWP67833.1]
CBM22+GH10 (1): RI700_08890 [XWP64937.1]
CBM48+GH13 (5): RI700_07445 (GlgB) [XWP67615.1]; RI700_07625 (GlgX) [XWP67649.1]; RI700_07465 [XWP67618.1]; RI700_07615 (TreZ) [XWP67647.1]; RI700_04125 (GlgX) [XWP66988.1]
CBM50+CBM50+CBM50+GH184 (1): RI700_09920 [XWP65134.1]
CBM63 (1): RI700_07885 [XWP64749.1]